Organism: Ziziphus jujuba
Source: PlantRegMap (part 3 of 3)
Method: promoter scan with the factor's binding motif, no further support

Genes with the motif in their promoter, continued:
LOC107424778, LOC107424780, LOC107424784, LOC107424791, LOC107424796, LOC107424797, LOC107424798, LOC107424806, LOC107424807, LOC107424811, LOC107424816, LOC107424830, LOC107424832, LOC107424836, LOC107424839, LOC107424840, LOC107424843, LOC107424847, LOC107424862, LOC107424867, LOC107424878, LOC107424887, LOC107424891, LOC107424896, LOC107424915,
LOC107424916, LOC107424926, LOC107424931, LOC107424932, LOC107424940, LOC107424944, LOC107424967, LOC107424971, LOC107424972, LOC107424973, LOC107424989, LOC107424995, LOC107424999, LOC107425002, LOC107425011, LOC107425022, LOC107425034, LOC107425048, LOC107425066, LOC107425072, LOC107425089, LOC107425094, LOC107425105, LOC107425108, LOC107425113,
LOC107425114, LOC107425116, LOC107425122, LOC107425140, LOC107425144, LOC107425148, LOC107425156, LOC107425168, LOC107425170, LOC107425179, LOC107425180, LOC107425191, LOC107425192, LOC107425195, LOC107425203, LOC107425206, LOC107425207, LOC107425221, LOC107425222, LOC107425223, LOC107425237, LOC107425239, LOC107425242, LOC107425244, LOC107425247,
LOC107425249, LOC107425252, LOC107425257, LOC107425261, LOC107425265, LOC107425267, LOC107425268, LOC107425272, LOC107425283, LOC107425301, LOC107425302, LOC107425307, LOC107425309, LOC107425320, LOC107425332, LOC107425333, LOC107425335, LOC107425336, LOC107425345, LOC107425349, LOC107425354, LOC107425358, LOC107425360, LOC107425361, LOC107425362,
LOC107425371, LOC107425373, LOC107425376, LOC107425380, LOC107425382, LOC107425399, LOC107425400, LOC107425401, LOC107425403, LOC107425434, LOC107425435, LOC107425436, LOC107425442, LOC107425446, LOC107425450, LOC107425451, LOC107425454, LOC107425455, LOC107425468, LOC107425484, LOC107425489, LOC107425492, LOC107425504, LOC107425511, LOC107425529,
LOC107425531, LOC107425541, LOC107425545, LOC107425546, LOC107425551, LOC107425552, LOC107425553, LOC107425558, LOC107425560, LOC107425562, LOC107425569, LOC107425595, LOC107425596, LOC107425597, LOC107425599, LOC107425602, LOC107425610, LOC107425612, LOC107425618, LOC107425621, LOC107425624, LOC107425630, LOC107425631, LOC107425638, LOC107425640,
LOC107425647, LOC107425651, LOC107425654, LOC107425656, LOC107425667, LOC107425669, LOC107425670, LOC107425673, LOC107425678, LOC107425679, LOC107425680, LOC107425686, LOC107425701, LOC107425711, LOC107425736, LOC107425738, LOC107425740, LOC107425760, LOC107425761, LOC107425762, LOC107425792, LOC107425809, LOC107425816, LOC107425827, LOC107425844,
LOC107425846, LOC107425862, LOC107425866, LOC107425868, LOC107425872, LOC107425879, LOC107425880, LOC107425886, LOC107425888, LOC107425889, LOC107425892, LOC107425896, LOC107425904, LOC107425913, LOC107425917, LOC107425925, LOC107425934, LOC107425935, LOC107425940, LOC107425944, LOC107425945, LOC107425951, LOC107425954, LOC107425957, LOC107425969,
LOC107425972, LOC107425973, LOC107425977, LOC107425979, LOC107425980, LOC107425984, LOC107425985, LOC107425989, LOC107426006, LOC107426007, LOC107426009, LOC107426012, LOC107426022, LOC107426027, LOC107426043, LOC107426060, LOC107426062, LOC107426067, LOC107426068, LOC107426070, LOC107426089, LOC107426092, LOC107426094, LOC107426100, LOC107426102,
LOC107426105, LOC107426107, LOC107426108, LOC107426109, LOC107426117, LOC107426127, LOC107426128, LOC107426134, LOC107426141, LOC107426161, LOC107426162, LOC107426166, LOC107426170, LOC107426176, LOC107426179, LOC107426182, LOC107426188, LOC107426189, LOC107426199, LOC107426200, LOC107426216, LOC107426222, LOC107426223, LOC107426227, LOC107426228,
LOC107426231, LOC107426233, LOC107426247, LOC107426252, LOC107426273, LOC107426275, LOC107426288, LOC107426289, LOC107426292, LOC107426295, LOC107426298, LOC107426306, LOC107426317, LOC107426327, LOC107426333, LOC107426336, LOC107426354, LOC107426360, LOC107426362, LOC107426366, LOC107426373, LOC107426376, LOC107426382, LOC107426384, LOC107426394,
LOC107426404, LOC107426414, LOC107426419, LOC107426420, LOC107426423, LOC107426428, LOC107426430, LOC107426433, LOC107426439, LOC107426441, LOC107426455, LOC107426456, LOC107426457, LOC107426458, LOC107426466, LOC107426473, LOC107426474, LOC107426475, LOC107426479, LOC107426485, LOC107426487, LOC107426500, LOC107426520, LOC107426527, LOC107426546,
LOC107426549, LOC107426553, LOC107426568, LOC107426578, LOC107426579, LOC107426580, LOC107426584, LOC107426593, LOC107426597, LOC107426600, LOC107426611, LOC107426615, LOC107426616, LOC107426618, LOC107426624, LOC107426631, LOC107426633, LOC107426636, LOC107426643, LOC107426654, LOC107426665, LOC107426666, LOC107426668, LOC107426686, LOC107426691,
LOC107426692, LOC107426694, LOC107426697, LOC107426698, LOC107426716, LOC107426724, LOC107426728, LOC107426735, LOC107426742, LOC107426745, LOC107426752, LOC107426759, LOC107426760, LOC107426762, LOC107426786, LOC107426790, LOC107426797, LOC107426800, LOC107426801, LOC107426803, LOC107426814, LOC107426817, LOC107426819, LOC107426822, LOC107426827,
LOC107426838, LOC107426844, LOC107426848, LOC107426856, LOC107426863, LOC107426869, LOC107426878, LOC107426880, LOC107426881, LOC107426887, LOC107426889, LOC107426915, LOC107426916, LOC107426921, LOC107426926, LOC107426930, LOC107426940, LOC107426955, LOC107426958, LOC107426959, LOC107426971, LOC107426977, LOC107426981, LOC107426988, LOC107426990,
LOC107427004, LOC107427013, LOC107427016, LOC107427018, LOC107427023, LOC107427028, LOC107427041, LOC107427042, LOC107427060, LOC107427068, LOC107427069, LOC107427070, LOC107427079, LOC107427097, LOC107427099, LOC107427117, LOC107427133, LOC107427140, LOC107427141, LOC107427146, LOC107427165, LOC107427166, LOC107427177, LOC107427182, LOC107427186,
LOC107427198, LOC107427210, LOC107427216, LOC107427222, LOC107427229, LOC107427249, LOC107427259, LOC107427265, LOC107427266, LOC107427270, LOC107427272, LOC107427302, LOC107427314, LOC107427318, LOC107427320, LOC107427333, LOC107427337, LOC107427338, LOC107427348, LOC107427357, LOC107427384, LOC107427396, LOC107427415, LOC107427426, LOC107427432,
LOC107427437, LOC107427441, LOC107427445, LOC107427454, LOC107427463, LOC107427471, LOC107427475, LOC107427480, LOC107427481, LOC107427483, LOC107427484, LOC107427492, LOC107427495, LOC107427496, LOC107427498, LOC107427516, LOC107427517, LOC107427520, LOC107427522, LOC107427531, LOC107427541, LOC107427561, LOC107427564, LOC107427566, LOC107427569,
LOC107427579, LOC107427587, LOC107427591, LOC107427596, LOC107427598, LOC107427628, LOC107427631, LOC107427639, LOC107427640, LOC107427652, LOC107427660, LOC107427664, LOC107427672, LOC107427675, LOC107427676, LOC107427686, LOC107427691, LOC107427693, LOC107427696, LOC107427699, LOC107427701, LOC107427707, LOC107427732, LOC107427734, LOC107427744,
LOC107427750, LOC107427786, LOC107427788, LOC107427797, LOC107427799, LOC107427808, LOC107427809, LOC107427817, LOC107427818, LOC107427823, LOC107427824, LOC107427835, LOC107427852, LOC107427853, LOC107427858, LOC107427863, LOC107427865, LOC107427866, LOC107427867, LOC107427870, LOC107427878, LOC107427879, LOC107427883, LOC107427884, LOC107427887,
LOC107427889, LOC107427890, LOC107427891, LOC107427894, LOC107427895, LOC107427897, LOC107427912, LOC107427931, LOC107427942, LOC107427949, LOC107427951, LOC107427952, LOC107427957, LOC107427962, LOC107427971, LOC107427976, LOC107427982, LOC107427986, LOC107427990, LOC107427997, LOC107427999, LOC107428001, LOC107428005, LOC107428006, LOC107428014,
LOC107428020, LOC107428027, LOC107428028, LOC107428030, LOC107428039, LOC107428040, LOC107428053, LOC107428054, LOC107428064, LOC107428070, LOC107428084, LOC107428091, LOC107428093, LOC107428100, LOC107428101, LOC107428102, LOC107428112, LOC107428116, LOC107428119, LOC107428124, LOC107428125, LOC107428126, LOC107428128, LOC107428130, LOC107428132,
LOC107428134, LOC107428160, LOC107428161, LOC107428162, LOC107428165, LOC107428183, LOC107428185, LOC107428186, LOC107428190, LOC107428191, LOC107428195, LOC107428203, LOC107428210, LOC107428212, LOC107428216, LOC107428217, LOC107428221, LOC107428237, LOC107428238, LOC107428241, LOC107428243, LOC107428248, LOC107428256, LOC107428259, LOC107428264,
LOC107428269, LOC107428271, LOC107428273, LOC107428287, LOC107428288, LOC107428292, LOC107428299, LOC107428307, LOC107428311, LOC107428321, LOC107428324, LOC107428325, LOC107428326, LOC107428328, LOC107428353, LOC107428362, LOC107428368, LOC107428385, LOC107428386, LOC107428390, LOC107428399, LOC107428404, LOC107428408, LOC107428415, LOC107428416,
LOC107428417, LOC107428421, LOC107428431, LOC107428450, LOC107428471, LOC107428477, LOC107428478, LOC107428487, LOC107428488, LOC107428498, LOC107428509, LOC107428555, LOC107428563, LOC107428567, LOC107428582, LOC107428586, LOC107428591, LOC107428599, LOC107428603, LOC107428612, LOC107428622, LOC107428623, LOC107428644, LOC107428651, LOC107428652,
LOC107428660, LOC107428676, LOC107428684, LOC107428685, LOC107428688, LOC107428705, LOC107428706, LOC107428707, LOC107428718, LOC107428721, LOC107428741, LOC107428744, LOC107428748, LOC107428768, LOC107428771, LOC107428780, LOC107428804, LOC107428807, LOC107428808, LOC107428814, LOC107428816, LOC107428819, LOC107428836, LOC107428843, LOC107428844,
LOC107428845, LOC107428851, LOC107428884, LOC107428885, LOC107428891, LOC107428910, LOC107428912, LOC107428921, LOC107428941, LOC107428945, LOC107428949, LOC107428954, LOC107428965, LOC107428972, LOC107428973, LOC107428976, LOC107429005, LOC107429006, LOC107429012, LOC107429013, LOC107429014, LOC107429025, LOC107429035, LOC107429040, LOC107429041,
LOC107429043, LOC107429044, LOC107429045, LOC107429047, LOC107429050, LOC107429059, LOC107429061, LOC107429066, LOC107429067, LOC107429068, LOC107429073, LOC107429078, LOC107429080, LOC107429111, LOC107429114, LOC107429118, LOC107429123, LOC107429124, LOC107429127, LOC107429130, LOC107429138, LOC107429148, LOC107429151, LOC107429173, LOC107429175,
LOC107429195, LOC107429211, LOC107429222, LOC107429223, LOC107429227, LOC107429233, LOC107429234, LOC107429237, LOC107429239, LOC107429241, LOC107429251, LOC107429252, LOC107429255, LOC107429260, LOC107429278, LOC107429282, LOC107429292, LOC107429295, LOC107429305, LOC107429306, LOC107429320, LOC107429324, LOC107429332, LOC107429350, LOC107429351,
LOC107429369, LOC107429370, LOC107429371, LOC107429375, LOC107429376, LOC107429377, LOC107429379, LOC107429382, LOC107429394, LOC107429401, LOC107429402, LOC107429404, LOC107429411, LOC107429417, LOC107429419, LOC107429426, LOC107429428, LOC107429432, LOC107429439, LOC107429440, LOC107429449, LOC107429463, LOC107429464, LOC107429473, LOC107429474,
LOC107429475, LOC107429499, LOC107429500, LOC107429502, LOC107429504, LOC107429507, LOC107429515, LOC107429518, LOC107429520, LOC107429522, LOC107429527, LOC107429531, LOC107429534, LOC107429540, LOC107429543, LOC107429548, LOC107429549, LOC107429550, LOC107429577, LOC107429583, LOC107429596, LOC107429599, LOC107429600, LOC107429603, LOC107429608,
LOC107429612, LOC107429615, LOC107429631, LOC107429635, LOC107429637, LOC107429638, LOC107429639, LOC107429640, LOC107429641, LOC107429643, LOC107429648, LOC107429649, LOC107429667, LOC107429672, LOC107429680, LOC107429684, LOC107429685, LOC107429689, LOC107429705, LOC107429719, LOC107429720, LOC107429725, LOC107429735, LOC107429749, LOC107429755,
LOC107429775, LOC107429778, LOC107429796, LOC107429807, LOC107429814, LOC107429815, LOC107429820, LOC107429821, LOC107429822, LOC107429824, LOC107429825, LOC107429826, LOC107429850, LOC107429852, LOC107429858, LOC107429869, LOC107429871, LOC107429872, LOC107429874, LOC107429897, LOC107429909, LOC107429931, LOC107429957, LOC107429969, LOC107429977,
LOC107429987, LOC107429992, LOC107429995, LOC107429998, LOC107430003, LOC107430007, LOC107430008, LOC107430015, LOC107430016, LOC107430020, LOC107430047, LOC107430053, LOC107430073, LOC107430079, LOC107430085, LOC107430091, LOC107430097, LOC107430108, LOC107430109, LOC107430114, LOC107430115, LOC107430131, LOC107430132, LOC107430133, LOC107430140,
LOC107430146, LOC107430164, LOC107430172, LOC107430175, LOC107430184, LOC107430191, LOC107430194, LOC107430197, LOC107430199, LOC107430207, LOC107430214, LOC107430236, LOC107430243, LOC107430251, LOC107430272, LOC107430280, LOC107430294, LOC107430296, LOC107430307, LOC107430315, LOC107430322, LOC107430325, LOC107430326, LOC107430333, LOC107430334,
LOC107430335, LOC107430347, LOC107430355, LOC107430371, LOC107430372, LOC107430373, LOC107430374, LOC107430377, LOC107430394, LOC107430410, LOC107430419, LOC107430437, LOC107430445, LOC107430448, LOC107430457, LOC107430458, LOC107430463, LOC107430480, LOC107430485, LOC107430494, LOC107430498, LOC107430499, LOC107430522, LOC107430523, LOC107430532,
LOC107430534, LOC107430536, LOC107430539, LOC107430541, LOC107430543, LOC107430544, LOC107430551, LOC107430553, LOC107430556, LOC107430557, LOC107430566, LOC107430571, LOC107430601, LOC107430610, LOC107430611, LOC107430617, LOC107430634, LOC107430638, LOC107430639, LOC107430642, LOC107430659, LOC107430695, LOC107430697, LOC107430705, LOC107430711,
LOC107430716, LOC107430717, LOC107430719, LOC107430720, LOC107430732, LOC107430735, LOC107430736, LOC107430737, LOC107430738, LOC107430740, LOC107430744, LOC107430746, LOC107430748, LOC107430753, LOC107430757, LOC107430802, LOC107430805, LOC107430837, LOC107430849, LOC107430857, LOC107430874, LOC107430876, LOC107430905, LOC107430912, LOC107430922,
LOC107430941, LOC107430947, LOC107430948, LOC107430961, LOC107430965, LOC107430966, LOC107430968, LOC107430982, LOC107430993, LOC107431003, LOC107431015, LOC107431025, LOC107431027, LOC107431034, LOC107431038, LOC107431040, LOC107431042, LOC107431045, LOC107431055, LOC107431057, LOC107431060, LOC107431072, LOC107431076, LOC107431084, LOC107431088,
LOC107431094, LOC107431113, LOC107431161, LOC107431163, LOC107431164, LOC107431166, LOC107431171, LOC107431172, LOC107431177, LOC107431181, LOC107431190, LOC107431191, LOC107431192, LOC107431198, LOC107431201, LOC107431202, LOC107431209, LOC107431212, LOC107431218, LOC107431221, LOC107431224, LOC107431230, LOC107431237, LOC107431253, LOC107431269,
LOC107431276, LOC107431282, LOC107431286, LOC107431291, LOC107431341, LOC107431355, LOC107431362, LOC107431390, LOC107431394, LOC107431399, LOC107431400, LOC107431401, LOC107431403, LOC107431404, LOC107431407, LOC107431413, LOC107431419, LOC107431422, LOC107431423, LOC107431425, LOC107431430, LOC107431435, LOC107431436, LOC107431449, LOC107431463,
LOC107431490, LOC107431495, LOC107431501, LOC107431504, LOC107431513, LOC107431516, LOC107431518, LOC107431520, LOC107431523, LOC107431541, LOC107431543, LOC107431546, LOC107431551, LOC107431555, LOC107431558, LOC107431559, LOC107431560, LOC107431567, LOC107431586, LOC107431591, LOC107431607, LOC107431632, LOC107431633, LOC107431636, LOC107431654,
LOC107431656, LOC107431661, LOC107431671, LOC107431687, LOC107431691, LOC107431695, LOC107431697, LOC107431701, LOC107431705, LOC107431710, LOC107431711, LOC107431713, LOC107431714, LOC107431716, LOC107431717, LOC107431720, LOC107431732, LOC107431736, LOC107431737, LOC107431738, LOC107431740, LOC107431758, LOC107431761, LOC107431767, LOC107431774,
LOC107431793, LOC107431800, LOC107431805, LOC107431808, LOC107431811, LOC107431831, LOC107431837, LOC107431847, LOC107431849, LOC107431850, LOC107431858, LOC107431862, LOC107431866, LOC107431869, LOC107431886, LOC107431893, LOC107431901, LOC107431902, LOC107431905, LOC107431909, LOC107431910, LOC107431927, LOC107431928, LOC107431937, LOC107431960,
LOC107431965, LOC107431982, LOC107431983, LOC107431994, LOC107432013, LOC107432021, LOC107432023, LOC107432031, LOC107432037, LOC107432042, LOC107432043, LOC107432047, LOC107432065, LOC107432070, LOC107432079, LOC107432081, LOC107432087, LOC107432090, LOC107432098, LOC107432101, LOC107432111, LOC107432132, LOC107432133, LOC107432134, LOC107432141,
LOC107432143, LOC107432146, LOC107432156, LOC107432158, LOC107432159, LOC107432174, LOC107432178, LOC107432191, LOC107432192, LOC107432195, LOC107432202, LOC107432206, LOC107432215, LOC107432217, LOC107432219, LOC107432225, LOC107432226, LOC107432227, LOC107432239, LOC107432261, LOC107432263, LOC107432267, LOC107432284, LOC107432288, LOC107432291,
LOC107432300, LOC107432318, LOC107432334, LOC107432337, LOC107432351, LOC107432355, LOC107432359, LOC107432380, LOC107432384, LOC107432386, LOC107432390, LOC107432396, LOC107432410, LOC107432413, LOC107432414, LOC107432415, LOC107432418, LOC107432435, LOC107432440, LOC107432443, LOC107432446, LOC107432447, LOC107432454, LOC107432457, LOC107432461,
LOC107432468, LOC107432496, LOC107432499, LOC107432502, LOC107432509, LOC107432510, LOC107432515, LOC107432516, LOC107432535, LOC107432542, LOC107432543, LOC107432546, LOC107432547, LOC107432548, LOC107432553, LOC107432557, LOC107432560, LOC107432572, LOC107432574, LOC107432575, LOC107432578, LOC107432582, LOC107432583, LOC107432584, LOC107432595,
LOC107432597, LOC107432601, LOC107432609, LOC107432612, LOC107432619, LOC107432628, LOC107432635, LOC107432647, LOC107432649, LOC107432654, LOC107432659, LOC107432667, LOC107432680, LOC107432687, LOC107432691, LOC107432692, LOC107432695, LOC107432698, LOC107432699, LOC107432702, LOC107432703, LOC107432711, LOC107432713, LOC107432718, LOC107432722,
LOC107432726, LOC107432741, LOC107432749, LOC107432775, LOC107432778, LOC107432781, LOC107432785, LOC107432804, LOC107432805, LOC107432808, LOC107432817, LOC107432822, LOC107432825, LOC107432829, LOC107432830, LOC107432834, LOC107432839, LOC107432850, LOC107432852, LOC107432858, LOC107432862, LOC107432865, LOC107432867, LOC107432871, LOC107432876,
LOC107432884, LOC107432887, LOC107432888, LOC107432896, LOC107432897, LOC107432901, LOC107432924, LOC107432935, LOC107432938, LOC107432955, LOC107432960, LOC107432974, LOC107432976, LOC107432980, LOC107432986, LOC107432992, LOC107433008, LOC107433010, LOC107433024, LOC107433041, LOC107433051, LOC107433054, LOC107433061, LOC107433073, LOC107433089,
LOC107433092, LOC107433100, LOC107433101, LOC107433109, LOC107433116, LOC107433118, LOC107433120, LOC107433128, LOC107433136, LOC107433140, LOC107433141, LOC107433143, LOC107433147, LOC107433148, LOC107433151, LOC107433152, LOC107433159, LOC107433164, LOC107433168, LOC107433181, LOC107433187, LOC107433202, LOC107433205, LOC107433221, LOC107433222,
LOC107433250, LOC107433251, LOC107433254, LOC107433267, LOC107433274, LOC107433291, LOC107433295, LOC107433297, LOC107433303, LOC107433310, LOC107433315, LOC107433336, LOC107433340, LOC107433343, LOC107433347, LOC107433348, LOC107433349, LOC107433363, LOC107433365, LOC107433371, LOC107433375, LOC107433385, LOC107433387, LOC107433403, LOC107433419,
LOC107433423, LOC107433429, LOC107433430, LOC107433437, LOC107433447, LOC107433454, LOC107433459, LOC107433462, LOC107433467, LOC107433474, LOC107433478, LOC107433480, LOC107433487, LOC107433494, LOC107433497, LOC107433498, LOC107433513, LOC107433514, LOC107433515, LOC107433517, LOC107433519, LOC107433521, LOC107433523, LOC107433527, LOC107433528,
LOC107433544, LOC107433550, LOC107433562, LOC107433563, LOC107433588, LOC107433592, LOC107433595, LOC107433602, LOC107433603, LOC107433607, LOC107433609, LOC107433613, LOC107433624, LOC107433627, LOC107433664, LOC107433668, LOC107433670, LOC107433687, LOC107433688, LOC107433703, LOC107433704, LOC107433716, LOC107433721, LOC107433723, LOC107433725,
LOC107433730, LOC107433731, LOC107433732, LOC107433736, LOC107433738, LOC107433740, LOC107433746, LOC107433754, LOC107433757, LOC107433761, LOC107433779, LOC107433780, LOC107433786, LOC107433789, LOC107433801, LOC107433808, LOC107433811, LOC107433813, LOC107433815, LOC107433816, LOC107433819, LOC107433829, LOC107433830, LOC107433834, LOC107433840,
LOC107433842, LOC107433857, LOC107433858, LOC107433860, LOC107433861, LOC107433871, LOC107433876, LOC107433879, LOC107433891, LOC107433892, LOC107433895, LOC107433905, LOC107433912, LOC107433913, LOC107433915, LOC107433921, LOC107433925, LOC107433929, LOC107433932, LOC107433934, LOC107433937, LOC107433939, LOC107433942, LOC107433973, LOC107433975,
LOC107433980, LOC107433982, LOC107433984, LOC107433987, LOC107434007, LOC107434030, LOC107434045, LOC107434049, LOC107434052, LOC107434053, LOC107434062, LOC107434072, LOC107434073, LOC107434089, LOC107434097, LOC107434104, LOC107434122, LOC107434130, LOC107434134, LOC107434142, LOC107434143, LOC107434156, LOC107434177, LOC107434202, LOC107434227,
LOC107434228, LOC107434231, LOC107434241, LOC107434244, LOC107434248, LOC107434250, LOC107434264, LOC107434284, LOC107434294, LOC107434310, LOC107434321, LOC107434356, LOC107434360, LOC107434367, LOC107434368, LOC107434374, LOC107434376, LOC107434380, LOC107434386, LOC107434395, LOC107434403, LOC107434407, LOC107434424, LOC107434425, LOC107434437,
LOC107434441, LOC107434447, LOC107434449, LOC107434456, LOC107434467, LOC107434472, LOC107434492, LOC107434493, LOC107434494, LOC107434495, LOC107434505, LOC107434514, LOC107434530, LOC107434533, LOC107434537, LOC107434588, LOC107434593, LOC107434607, LOC107434617, LOC107434663, LOC107434664, LOC107434670, LOC107434672, LOC107434673, LOC107434676,
LOC107434677, LOC107434678, LOC107434683, LOC107434684, LOC107434687, LOC107434691, LOC107434702, LOC107434704, LOC107434721, LOC107434727, LOC107434735, LOC107434758, LOC107434783, LOC107434784, LOC107434791, LOC107434822, LOC107434830, LOC107434832, LOC107434836, LOC107434842, LOC107434843, LOC107434857, LOC107434858, LOC107434876, LOC107434877,
LOC107434885, LOC107434889, LOC107434898, LOC107434908, LOC107434912, LOC107434917, LOC107434918, LOC107434924, LOC107434928, LOC107434933, LOC107434941, LOC107434942, LOC107434949, LOC107434964, LOC107434972, LOC107434974, LOC107434982, LOC107434984, LOC107434985, LOC107434991, LOC107434994, LOC107435000, LOC107435001, LOC107435010, LOC107435015,
LOC107435025, LOC107435030, LOC107435040, LOC107435050, LOC107435077, LOC107435078, LOC107435080, LOC107435081, LOC107435083, LOC107435085, LOC107435086, LOC107435088, LOC107435090, LOC107435100, LOC107435104, LOC107435112, LOC107435115, LOC107435118, LOC107435124, LOC107435127, LOC107435140, LOC107435146, LOC107435159, LOC107435168, LOC107435171,
LOC107435185, LOC107435192, LOC107435193, LOC107435194, LOC107435197, LOC107435200, LOC107435202, LOC107435207, LOC107435217, LOC107435219, LOC107435227, LOC107435231, LOC107435239, LOC107435241, LOC107435243, LOC107435249, LOC107435253, LOC107435255, LOC107435270, LOC107435275, LOC107435283, LOC107435284, LOC107435292, LOC107435293, LOC107435294,
LOC107435301, LOC107435304, LOC107435305, LOC107435307, LOC107435308, LOC107435311, LOC107435319, LOC107435320, LOC107435322, LOC107435324, LOC107435327, LOC107435328, LOC107435331, LOC107435338, LOC107435348, LOC107435349, LOC107435350, LOC107435353, LOC107435354, LOC107435356, LOC107435373, LOC107435379, LOC107435384, LOC107435385, LOC107435386,
LOC107435387, LOC107435390, LOC107435400, LOC107435411, LOC107435416, LOC107435419, LOC107435435, LOC107435454, LOC107435457, LOC107435473, LOC107435483, LOC107435495, LOC107435496, LOC107435525, LOC107435526, LOC107435537, LOC107435539, LOC107435548, LOC107435553, LOC107435563, LOC107435565, LOC107435568, LOC107435575, LOC107435576, LOC107435577,
LOC107435583, LOC107435592, LOC107435628, LOC107435635, LOC107435649, LOC107435654, LOC107435661, LOC107435665, LOC107435675, LOC107435678, LOC107435681, LOC107435683, LOC107435694, LOC107435696, LOC107435698, LOC107435702, LOC107435718, LOC107435720, LOC107435727, LOC107435735, LOC107435737, LOC107435741, LOC107435758, LOC107435759, LOC107435763,
LOC107435774, LOC107435781, LOC107435786, LOC107435789, LOC107435791, LOC107435816, LOC107435819, LOC107435827, LOC107435829, LOC107435830, LOC107435832, LOC107435837, LOC107435841, LOC107435851, LOC107435853, LOC107435854, LOC107435856, LOC107435863, LOC107435873, LOC107435876, LOC107435880, LOC107435882, LOC107435886, LOC107435895, LOC107435906,
LOC107435926, LOC107435927, LOC107435943, LOC107435949, LOC107435961, LOC107435971, LOC107435972, LOC107435981, TRNAA-CGC, TRNAC-GCA, TRNAD-GUC, TRNAE-CUC, TRNAF-GAA, TRNAH-GUG, TRNAI-AAU, TRNAK-UUU, TRNAL-AAG, TRNAL-CAG, TRNAL-UAA, TRNAL-UAG, TRNAQ-CUG, TRNAR-ACG, TRNAR-UCU, TRNAT-AGU, TRNAT-CGU,
TRNAT-GGU, TRNAW-CCA, TRNAY-GUA

Regulon: LOC107420619 targets
Product: homeobox protein knotted-1-like 2
